# External stimuli response > temperature > sensing and signalling > temperature sensor protein (CNGC2)

Organism: Triticum turgidum
Source: MapMan bin assignment (PLAZA 5.0)

Genes assigned to this bin (2):
- TRITD5Av1G205700
- TRITD5Bv1G201760

Identifier: 26.4.1.1
Parent bin: External stimuli response > temperature > sensing and signalling
